A KEGG organism pathway
Organism: Amyelois transitella (navel orangeworm) (Eukaryotes > Animals > Insects > Lepidoptera)
Derived from the reference map by orthology, which does not show that the pathway is active here.
Only part of this genome's gene assignments is listed here.

## Genes
- 106131369: glucosylceramidase [K01201; EC 3.2.1.45]
- Fuca (106141510): alpha-L-fucosidase [K01206; EC 3.2.1.51]
- ENGase (106133133): mannosyl-glycoprotein endo-beta-N-acetylglucosaminidase [K01227; EC 3.2.1.96]
- 106134586: N4-(beta-N-acetylglucosaminyl)-L-asparaginase [K01444; EC 3.5.1.26]
- Hexo2 (106135146): chitooligosaccharidolytic beta-N-acetylglucosaminidase [K12373; EC 3.2.1.52]
- 106132370: non-lysosomal glucosylceramidase [K17108; EC 3.2.1.45]
- FDL (106137261): beta-hexosaminidase Fdl [K20730; EC 3.2.1.52]

This pathway is Other glycan degradation - Amyelois transitella (navel orangeworm).
KEGG pathway atra00511
Class: Metabolism > Glycan biosynthesis and metabolism
